Organism: Arabidopsis thaliana
Source: MapMan bin assignment (MapMan store resource 532)

SNARE complexes (66):
- AT5G52990 (SNARE-like superfamily protein)
- VAMP727 (vesicle-associated membrane protein 727)
- SYP125 (syntaxin of plants 125)
- AT1G33475 (SNARE-like superfamily protein)
- VAMP713 (vesicle-associated membrane protein 713)
- SYP121 (syntaxin of plants 121)
- VAMP721 (vesicle-associated membrane protein 721)
- AT4G14600 (Target SNARE coiled-coil domain protein)
- VAMP714 (vesicle-associated membrane protein 714)
- VAMP711 (vesicle-associated membrane protein 711)
- SYP72 (syntaxin of plants 72)
- SEC22 (Synaptobrevin family protein)
- SYP52 (syntaxin of plants 52)
- SYP31 (syntaxin of plants 31)
- AT1G29060 (Target SNARE coiled-coil domain protein)
- SYP43 (syntaxin of plants 43)
- VAM3 (Syntaxin/t-SNARE family protein)
- YKT61 (SNARE-like superfamily protein)
- SAR1
- AT1G16230 (Target SNARE coiled-coil domain protein)
- SYP122 (syntaxin of plants 122)
- AT5G52270 (SNARE-like superfamily protein)
- VAMP724 (vesicle-associated membrane protein 724)
- ATSYP24 (syntaxin)
- VAMP728 (vesicle-associated membrane protein 728)
- VAMP723 (vesicle-associated membrane protein 723)
- BS14A (BET1P/SFT1P-like protein 14A)
- SYP111 (syntaxin of plants 111)
- SYP131 (syntaxin of plants 131)
- SYP73 (syntaxin of plants 73)
- SYP124 (syntaxin of plants 124)
- VAMP726 (vesicle-associated membrane protein 726)
- GOS11 (golgi snare 11)
- AT4G10170 (SNARE-like superfamily protein)
- SYP61 (syntaxin of plants 61)
- SYP51 (syntaxin of plants 51)
- AT1G16225 (Target SNARE coiled-coil domain protein)
- MEMB11 (membrin 11)
- SNAP33 (soluble N-ethylmaleimide-sensitive factor adaptor protein 33)
- AtSec20 (Sec20 family protein)
- AT5G39630 (Vesicle transport v-SNARE family protein)
- SYP23 (syntaxin of plants 23)
- SYP41 (syntaxin of plants 41)
- NPSN11 (Putative plant snare 11)
- SYP132 (syntaxin of plants 132)
- SNAP30 (soluble N-ethylmaleimide-sensitive factor adaptor protein 30)
- AT4G27840 (SNARE-like superfamily protein)
- GOS12 (golgi snare 12)
- SYP81 (syntaxin of plants 81)
- SYP42 (syntaxin of plants 42)
- SYP112 (syntaxin of plants 112)
- NPSN12 (Putative plant snare 12)
- VAMP712 (vesicle-associated membrane protein 712)
- SYP123 (syntaxin of plants 123)
- SNAP29 (synaptosomal-associated protein SNAP25-like 29)
- SYP71 (syntaxin of plants 71)
- SGR4 (Vesicle transport v-SNARE family protein)
- VAMP725 (vesicle-associated membrane protein 725)
- VTI1B (Vesicle transport v-SNARE family protein)
- ATBET12 (Target SNARE coiled-coil domain protein)
- MEMB12 (membrin 12)
- ATYKT62 (Synaptobrevin family protein)
- SYP32 (syntaxin of plants 32)
- VTI13 (vesicle transport V-snare 13)
- NPSN13 (Putative plant snare 13)
- SYP21 (syntaxin of plants 21)

Subgroup 2 (7):
- AT5G05570 (transducin family protein / WD-40 repeat family protein)
- ALPHA-SNAP2 (alpha-soluble NSF attachment protein 2)
- DAW1 (Transducin/WD40 repeat-like superfamily protein)
- VPS45 (vacuolar protein sorting 45)
- NSF (AAA-type ATPase family protein)
- ALPHA-SNAP1 (alpha-soluble NSF attachment protein 1)
- TNO1 (TGN-related, localized SYP41 interacting protein)

MapMan bin: Vesicle trafficking > multi-pathway trafficking regulation > target membrane fusion
Identifier: 22.5.3
Parent bin: Vesicle trafficking > multi-pathway trafficking regulation
Child terms with annotated genes: Vesicle trafficking > multi-pathway trafficking regulation > target membrane fusion > SNARE membrane fusion complexes (66); Vesicle trafficking > multi-pathway trafficking regulation > target membrane fusion > regulation (7)
